Organism: Homo sapiens

Components:
- JAGN1 (Protein jagunal homolog 1, UniProt Q8N5M9)
- SLC12A4 (Solute carrier family 12 member 4, UniProt Q9UP95)

hu.MAP: huMAP3_02898.1
Evidence: machine learning method evidence used in automatic assertion (ECO:0008004)

Complex: Predicted complex JAGN1-SLC12A4
Complex Portal accession: CPX-17788